GDP-L-fucose biosynthesis via de novo pathway in Daphnia galeata

Class: Nucleotide-sugar biosynthesis. Proteins placed by automatic annotation (unreviewed entries).

Other members. Genes: DGAL_LOCUS15105 (A0A8J2RYL5), DGAL_LOCUS15998 (A0A8J2S2X1)
